Cysteine biosynthesis in Edaphobacter flagellatus HZ411

Genome GCF_025264665.1 (Acidobacteriota); 6 of 8 orthologous groups present.

- CysN, Sulfate adenylyltransferase large subunit (COG2895; EC 2.7.7.4): KFE13_RS14340 (WP_260703783.1, 550 aa)
  sulfate + ATP + H(+) = adenosine 5'-phosphosulfate + diphosphate
- CysH, Phosphoadenylyl sulfate (PAPS) reductase (COG0175; EC 1.8.4.8): KFE13_RS00185 (WP_260705118.1, 280 aa), KFE13_RS14335 (WP_260706968.1, 313 aa), KFE13_RS14345 (WP_260703784.1, 231 aa)
  [thioredoxin]-disulfide + sulfite + adenosine 3',5'-bisphosphate + 2 H(+) = [thioredoxin]-dithiol + 3'-phosphoadenylyl sulfate
- CysJ, Sulfite reductase alpha subunit (flavoprotein) (COG0369; EC 1.8.1.2): KFE13_RS16905 (WP_260704766.1, 391 aa)
  hydrogen sulfide + 3 NADP(+) + 3 H2O = sulfite + 3 NADPH + 4 H(+)
- CysI, Sulfite reductase beta subunit (hemoprotein) (COG0155; EC 1.8.1.2): KFE13_RS18235 (WP_260705017.1, 574 aa)
  hydrogen sulfide + 3 NADP(+) + 3 H2O = sulfite + 3 NADPH + 4 H(+)
- CysE, Serine acetyltransferase (COG1045; EC 2.3.1.30): KFE13_RS02195 (WP_260705491.1, 180 aa)
  L-serine + acetyl-CoA = O-acetyl-L-serine + CoA
- CysK, Cysteine synthase (COG0031; EC 2.5.1.47): KFE13_RS05130 (WP_260706092.1, 312 aa), KFE13_RS11045 (WP_260703180.1, 352 aa), KFE13_RS14645 (WP_260703838.1, 304 aa)
  O-acetyl-L-serine + hydrogen sulfide = L-cysteine + acetate
Not found in this genome: MET3 (COG2046), CysC (COG0529)
